A KEGG organism pathway
Organism: Companilactobacillus alimentarius (Prokaryotes > Bacteria > Bacilli > Companilactobacillus)
Genes are placed on KEGG's reference pathway by orthology. The organism may not use every step.

## Reactions
Acetyl-CoA => Acetoacetyl-CoA. 2 Acetyl-CoA <=> CoA + Acetoacetyl-CoA (R00238, EC 2.3.1.9). Catalysed by acetyl-CoA C-acetyltransferase: LA20249_05670.
2-Phosphoglycolate => Glycolate. 2-Phosphoglycolate + H2O <=> Glycolate + Orthophosphate (R01334, EC 3.1.3.18). Catalysed by phosphoglycolate phosphatase: LA20249_06510, LA20249_06940.
Glycine => L-Serine. 5,10-Methylenetetrahydrofolate + Glycine + H2O <=> Tetrahydrofolate + L-Serine (R00945, EC 2.1.2.1). Catalysed by glycine hydroxymethyltransferase: glyA (LA20249_01315).
Glycine => Ammonia. Glycine + Tetrahydrofolate + NAD+ <=> 5,10-Methylenetetrahydrofolate + Ammonia + CO2 + NADH + H+ (R01221, EC 1.4.1.27). Catalysed by dihydrolipoyl dehydrogenase: LA20249_01790.
Oxalate => Formate. Oxalate <=> Formate + CO2 (R00522, EC 4.1.1.2). Catalysed by oxalate decarboxylase: LA20249_02655.
L-Glutamate => L-Glutamine. ATP + L-Glutamate + Ammonia <=> ADP + Orthophosphate + L-Glutamine (R00253, EC 6.3.1.2). Catalysed by glutamine synthetase: LA20249_04560.
D-Glycerate => 2-Phospho-D-glycerate. D-Glycerate + ATP <=> 2-Phospho-D-glycerate + ADP (R08572, EC 2.7.1.165). Catalysed by glycerate 2-kinase: LA20249_02140, LA20249_09785.
4-Hydroxy-2-oxoglutarate <=> Pyruvate + Glyoxylate (R00470, EC 4.1.3.42). Catalysed by 2-dehydro-3-deoxyphosphogluconate aldolase / (4S)-4-hydroxy-2-oxoglutarate aldolase: LA20249_07455.

Name of this pathway: Glyoxylate and dicarboxylate metabolism - Companilactobacillus alimentarius
KEGG pathway lali00630
Class: Metabolism > Carbohydrate metabolism
